A KEGG organism pathway
Organism: Monomorium pharaonis (pharaoh ant) (Eukaryotes > Animals > Insects > Hymenoptera)
Genes are placed on KEGG's reference pathway by orthology. The organism may not use every step.

## Reaction sequence 1
(1) (6Z,9Z,12Z,15Z,18Z,21Z)-Tetracosahexaenoyl-CoA => (2E,6Z,9Z,12Z,15Z,18Z,21Z)-Tetracosaheptaenoyl-CoA. (6Z,9Z,12Z,15Z,18Z,21Z)-Tetracosahexaenoyl-CoA + Oxygen <=> (2E,6Z,9Z,12Z,15Z,18Z,21Z)-Tetracosaheptaenoyl-CoA + Hydrogen peroxide (R07934, EC 1.3.3.6). Catalysed by acyl-CoA oxidase: 105831967, 105834875, 105838107, 118644077.
(2) (2E,6Z,9Z,12Z,15Z,18Z,21Z)-Tetracosaheptaenoyl-CoA => (3R,6Z,9Z,12Z,15Z,18Z,21Z)-3-Hydroxytetracosahexaenoyl-CoA. (3R,6Z,9Z,12Z,15Z,18Z,21Z)-3-Hydroxytetracosahexaenoyl-CoA <=> (2E,6Z,9Z,12Z,15Z,18Z,21Z)-Tetracosaheptaenoyl-CoA + H2O (R07935, EC 4.2.1.119). Catalysed by (3R)-3-hydroxyacyl-CoA dehydrogenase / 3a,7a,12a-trihydroxy-5b-cholest-24-enoyl-CoA hydratase / enoyl-CoA hydratase 2: Mfe2 (105839781).
(3) (3R,6Z,9Z,12Z,15Z,18Z,21Z)-3-Hydroxytetracosahexaenoyl-CoA => (6Z,9Z,12Z,15Z,18Z,21Z)-3-Oxotetracosahexaenoyl-CoA. (3R,6Z,9Z,12Z,15Z,18Z,21Z)-3-Hydroxytetracosahexaenoyl-CoA + NAD+ <=> (6Z,9Z,12Z,15Z,18Z,21Z)-3-Oxotetracosahexaenoyl-CoA + NADH + H+ (R07936, EC 1.1.1.-). Catalysed by (3R)-3-hydroxyacyl-CoA dehydrogenase / 3a,7a,12a-trihydroxy-5b-cholest-24-enoyl-CoA hydratase / enoyl-CoA hydratase 2: Mfe2.
(4) (6Z,9Z,12Z,15Z,18Z,21Z)-3-Oxotetracosahexaenoyl-CoA => (4Z,7Z,10Z,13Z,16Z,19Z)-Docosahexaenoyl-CoA. (4Z,7Z,10Z,13Z,16Z,19Z)-Docosahexaenoyl-CoA + Acetyl-CoA <=> CoA + (6Z,9Z,12Z,15Z,18Z,21Z)-3-Oxotetracosahexaenoyl-CoA (R07937, EC 2.3.1.176). Catalysed by sterol carrier protein 2: ScpX (105840706).
(5) New starting compound: (6Z,9Z,12Z,15Z,18Z)-Tetracosapentaenoyl-CoA => (2E,6Z,9Z,12Z,15Z,18Z)-Tetracosahexaenoyl-CoA. (6Z,9Z,12Z,15Z,18Z)-Tetracosapentaenoyl-CoA + Oxygen <=> (2E,6Z,9Z,12Z,15Z,18Z)-Tetracosahexaenoyl-CoA + Hydrogen peroxide (R07950, EC 1.3.3.6). Catalysed by acyl-CoA oxidase: 105831967, 105834875, 105838107, 118644077.
(6) (2E,6Z,9Z,12Z,15Z,18Z)-Tetracosahexaenoyl-CoA => (3R,6Z,9Z,12Z,15Z,18Z)-3-Hydroxytetracosapentaenoyl-CoA. (3R,6Z,9Z,12Z,15Z,18Z)-3-Hydroxytetracosapentaenoyl-CoA <=> (2E,6Z,9Z,12Z,15Z,18Z)-Tetracosahexaenoyl-CoA + H2O (R07951, EC 4.2.1.119). Catalysed by (3R)-3-hydroxyacyl-CoA dehydrogenase / 3a,7a,12a-trihydroxy-5b-cholest-24-enoyl-CoA hydratase / enoyl-CoA hydratase 2: Mfe2.
(7) (3R,6Z,9Z,12Z,15Z,18Z)-3-Hydroxytetracosapentaenoyl-CoA => (6Z,9Z,12Z,15Z,18Z)-3-Oxotetracosapentaenoyl-CoA. (3R,6Z,9Z,12Z,15Z,18Z)-3-Hydroxytetracosapentaenoyl-CoA + NAD+ <=> (6Z,9Z,12Z,15Z,18Z)-3-Oxotetracosapentaenoyl-CoA + NADH + H+ (R07952, EC 1.1.1.-). Catalysed by (3R)-3-hydroxyacyl-CoA dehydrogenase / 3a,7a,12a-trihydroxy-5b-cholest-24-enoyl-CoA hydratase / enoyl-CoA hydratase 2: Mfe2.
(8) (6Z,9Z,12Z,15Z,18Z)-3-Oxotetracosapentaenoyl-CoA => (4Z,7Z,10Z,13Z,16Z)-Docosapentaenoyl-CoA. (4Z,7Z,10Z,13Z,16Z)-Docosapentaenoyl-CoA + Acetyl-CoA <=> CoA + (6Z,9Z,12Z,15Z,18Z)-3-Oxotetracosapentaenoyl-CoA (R07953, EC 2.3.1.176). Catalysed by sterol carrier protein 2: ScpX.

## Further reactions
Palmitoyl-CoA => 3-Oxostearoyl-CoA + CO2 + CoA. Malonyl-CoA + Palmitoyl-CoA <=> 3-Oxostearoyl-CoA + CoA + CO2 (R07758, EC 2.3.1.199). Catalysed by elongation of very long chain fatty acids protein 6: Baldspot (105836639).
3-Oxostearoyl-CoA + NADPH + H+ => NADP+ + 3-Hydroxyoctadecanoyl-CoA. 3-Oxostearoyl-CoA + NADPH + H+ <=> 3-Hydroxyoctadecanoyl-CoA + NADP+ (R07759, EC 1.1.1.330). Catalysed by 17beta-estradiol 17-dehydrogenase / very-long-chain 3-oxoacyl-CoA reductase: spidey (105833102).
3-Hydroxyoctadecanoyl-CoA => (2E)-Octadecenoyl-CoA. 3-Hydroxyoctadecanoyl-CoA <=> (2E)-Octadecenoyl-CoA + H2O (R07760, EC 4.2.1.134). Catalysed by very-long-chain (3R)-3-hydroxyacyl-CoA dehydratase: Hacd1 (105830349), Hacd2 (105834438).
NADPH + H+ + (2E)-Octadecenoyl-CoA => Stearoyl-CoA. (2E)-Octadecenoyl-CoA + NADPH + H+ <=> Stearoyl-CoA + NADP+ (R07761, EC 1.3.1.93). Catalysed by very-long-chain enoyl-CoA reductase: Sc2 (105834618).
Stearoyl-CoA => Oleoyl-CoA. Stearoyl-CoA + 2 Ferrocytochrome b5 + Oxygen + 2 H+ <=> Oleoyl-CoA + 2 Ferricytochrome b5 + 2 H2O (R02222, EC 1.14.19.1). Catalysed by stearoyl-CoA desaturase (Delta-9 desaturase): 105829724, 105831480, 105832721, 105832723, 105832724, 105832726, 105834384, 105839487, 118644164, 118644177, 118648453, 118648813.
Palmitoyl-CoA => Palmitoleoyl-CoA. Palmitoyl-CoA + 2 Ferrocytochrome b5 + Oxygen + 2 H+ <=> Palmitoleoyl-CoA + 2 Ferricytochrome b5 + 2 H2O (R12173, EC 1.14.19.1). Catalysed by stearoyl-CoA desaturase (Delta-9 desaturase): 105829724, 105831480, 105832721, 105832723, 105832724, 105832726, 105834384, 105839487, 118644164, 118644177, 118648453, 118648813.

## Other genes on the map
sit (105829987): elongation of very long chain fatty acids protein AAEL008004 isoform X3 [K10249; EC 2.3.1.199]
105833246: elongation of very long chain fatty acids protein 4 [K10249; EC 2.3.1.199]
105836326: elongation of very long chain fatty acids protein 4 [K10249; EC 2.3.1.199]
105839655: elongation of very long chain fatty acids protein 1 [K10249; EC 2.3.1.199]
105840549: elongation of very long chain fatty acids protein AAEL008004 [K10249; EC 2.3.1.199]
105829383: elongation of very long chain fatty acids protein AAEL008004 [K10250; EC 2.3.1.199]
105829984: elongation of very long chain fatty acids protein [K10250; EC 2.3.1.199]
bond (105829985): elongation of very long chain fatty acids protein [K10250; EC 2.3.1.199]
105829986: elongation of very long chain fatty acids protein isoform X1 [K10250; EC 2.3.1.199]
105833908: elongation of very long chain fatty acids protein AAEL008004 [K10250; EC 2.3.1.199]
105834487: elongation of very long chain fatty acids protein AAEL008004 isoform X1 [K10250; EC 2.3.1.199]
105837346: elongation of very long chain fatty acids protein AAEL008004 [K10250; EC 2.3.1.199]
105837347: elongation of very long chain fatty acids protein AAEL008004 [K10250; EC 2.3.1.199]
105839441: elongation of very long chain fatty acids protein 1 isoform X1 [K10250; EC 2.3.1.199]

This pathway is Biosynthesis of unsaturated fatty acids - Monomorium pharaonis (pharaoh ant).
KEGG pathway mpha01040
Class: Metabolism > Lipid metabolism

## Modules complete in this genome
Fatty acid elongation in endoplasmic reticulum (M00415)
beta-Oxidation, peroxisome, VLCFA (M00861)
